One subsystem of AGORA2 Pseudomonas alcaliphila 34, a genome-scale metabolic model of Pseudomonas alcaliphila 34, version 2.01: 6 reactions and 10 genes.
Reactions are grouped by the subsystem they have in other AGORA2 strains.

1. N-acetylglutamate synthase, EC 2.3.1.1
   Acetyl-CoA + L-glutamate => N-acetyl-L-glutamate(2-) + CoA + H+  (cytoplasm)
   Genes: 1248438.3.3892_1.peg or 1248438.3.4536_19_1.peg or 1248438.3.4536_19_1.peg

2. Acetylornithine deacetylase, reversible, EC 3.5.1.14, 3.5.1.16
   N(2)-acetyl-L-ornithine + H2O <=> Acetate + Ornithine  (cytoplasm)
   Genes: 1248438.3.1675_14.peg or 1248438.3.2998_8.peg or 1248438.3.3762_14.peg

3. ornithine carbamoyltransferase, EC 2.1.3.3
   Carbamoyl phosphate + Ornithine <=> L-citrulline + H+ + phosphate  (cytoplasm)
   Genes: 1248438.3.332_21.peg or 1248438.3.3574_21.peg

4. Ornithine Decarboxylase, EC 4.1.1.17
   H+ + Ornithine => CO2 + Putrescine  (cytoplasm)
   Genes: g.25866.CDS.4882 or g.25866.CDS.3339

5. N-acetyl-g-glutamyl-phosphate reductase, EC 1.2.1.38
   2-acetamido-5-oxopentanoate + NADP+ + phosphate <=> N-acetyl-L-gamma-glutamyl phosphate(3-) + H+ + NADPH  (cytoplasm)
   Genes: 1248438.3.1401_5.peg

6. L-Glutamate 5-Semialdehyde Dehydratase (Spontaneous)
   L-Glutamate 5-semialdehyde => 1-Pyrroline-5-carboxylate + H2O + H+  (cytoplasm)

Genes: 1248438.3.3892_1.peg, 1248438.3.4536_19_1.peg, 1248438.3.1675_14.peg, 1248438.3.2998_8.peg, 1248438.3.3762_14.peg, 1248438.3.1401_5.peg, 1248438.3.332_21.peg, 1248438.3.3574_21.peg, g.25866.CDS.4882, g.25866.CDS.3339

Subsystem: Urea cycle